Lipoprotein biosynthesis (N-acyl transfer) in Providencia heimbachae ATCC 35613

Class: Protein modification. Proteins placed by automatic annotation (unreviewed entries).

Member: apolipoprotein N-acyltransferase (EC 2.3.1.269). Genes: lnt (M998_1176, A0A1B7JZ43)
  N-terminal S-1,2-diacyl-sn-glyceryl-L-cysteinyl-[lipoprotein] + a glycerophospholipid = N-acyl-S-1,2-diacyl-sn-glyceryl-L-cysteinyl-[lipoprotein] + a 2-acyl-sn-glycero-3-phospholipid + H(+) [RHEA:48228]
